Amino acid metabolism > biosynthesis > aspartate family
Cenchrus purpureus, MapMan bin assignment (PLAZA 5.0)

Identifier: 4.1.2
Parent bin: Amino acid metabolism > biosynthesis
Child terms with annotated genes: Amino acid metabolism > biosynthesis > aspartate family > asparagine (24); Amino acid metabolism > biosynthesis > aspartate family > aspartate-derived amino acids (109)

Amino acid metabolism > biosynthesis > aspartate family > asparagine (24):
- GWHGAORA021022
- GWHGAORA053196
- GWHGAORA056649
- GWHGAORA007184
- GWHGAORA055621
- GWHGAORA016932
- GWHGAORA013977
- GWHGAORA027197
- GWHGAORA037932
- GWHGAORA013904
- GWHGAORA026432
- GWHGAORA063391
- GWHGAORA052581
- GWHGAORA011893
- GWHGAORA016889
- GWHGAORA051830
- GWHGAORA054739
- GWHGAORA016593
- GWHGAORA036864
- GWHGAORA011919
- GWHGAORA018787
- GWHGAORA043743
- GWHGAORA002953
- GWHGAORA035450

Amino acid metabolism > biosynthesis > aspartate family > aspartate-derived amino acids (109):
- GWHGAORA039724
- GWHGAORA026765
- GWHGAORA047327
- GWHGAORA064900
- GWHGAORA046059
- GWHGAORA021855
- GWHGAORA063565
- GWHGAORA018042
- GWHGAORA017910
- GWHGAORA055668
- GWHGAORA062625
- GWHGAORA042564
- GWHGAORA017907
- GWHGAORA055281
- GWHGAORA035022
- GWHGAORA017906
- GWHGAORA049562
- GWHGAORA020904
- GWHGAORA034760
- GWHGAORA021772
- GWHGAORA031842
- GWHGAORA061316
- GWHGAORA006947
- GWHGAORA047337
- GWHGAORA014219
- GWHGAORA044449
- GWHGAORA048949
- GWHGAORA037312
- GWHGAORA064412
- GWHGAORA050237
- GWHGAORA038893
- GWHGAORA063984
- GWHGAORA023444
- GWHGAORA036349
- GWHGAORA033206
- GWHGAORA018043
- GWHGAORA050845
- GWHGAORA019058
- GWHGAORA045297
- GWHGAORA042382
- GWHGAORA017168
- GWHGAORA056878
- GWHGAORA024385
- GWHGAORA011746
- GWHGAORA059768
- GWHGAORA029223
- GWHGAORA046751
- GWHGAORA059087
- GWHGAORA055158
- GWHGAORA044138
- GWHGAORA034855
- GWHGAORA065333
- GWHGAORA004717
- GWHGAORA017911
- GWHGAORA011645
- GWHGAORA027700
- GWHGAORA054065
- GWHGAORA031136
- GWHGAORA051578
- GWHGAORA008589
- GWHGAORA062754
- GWHGAORA024368
- GWHGAORA032234
- GWHGAORA041446
- GWHGAORA059217
- GWHGAORA002441
- GWHGAORA014525
- GWHGAORA018057
- GWHGAORA063548
- GWHGAORA014667
- GWHGAORA031990
- GWHGAORA056135
- GWHGAORA026923
- GWHGAORA054115
- GWHGAORA004809
- GWHGAORA029683
- GWHGAORA023789
- GWHGAORA019715
- GWHGAORA055090
- GWHGAORA052893
- GWHGAORA006858
- GWHGAORA017908
- GWHGAORA034751
- GWHGAORA014240
- GWHGAORA012361
- GWHGAORA029632
- GWHGAORA057241
- GWHGAORA046062
- GWHGAORA018058
- GWHGAORA003957
- GWHGAORA014430
- GWHGAORA021933
- GWHGAORA062269
- GWHGAORA030344
- GWHGAORA041415
- GWHGAORA026819
- GWHGAORA038734
- GWHGAORA028252
- GWHGAORA003772
- GWHGAORA051545
- GWHGAORA011487
- GWHGAORA053927
- GWHGAORA020579
- GWHGAORA019038
- GWHGAORA017675
- GWHGAORA056128
- GWHGAORA008945
- GWHGAORA041758
- GWHGAORA034558
